A KEGG organism pathway
Organism: Bacteroides parvus (Prokaryotes > Bacteria > Bacteroidota > Bacteroides)
Derived from the reference map by orthology, which does not show that the pathway is active here.

## Reaction sequence 1
Step 1: D-Galacturonate <=> D-Tagaturonate (R01983, EC 5.3.1.12). Catalysed by glucuronate isomerase: uxaC (JXR92_013125).
Step 2: D-Tagaturonate => D-Altronate. D-Altronate + NAD+ <=> D-Tagaturonate + NADH + H+ (R02555, EC 1.1.1.58). Catalysed by tagaturonate reductase: JXR92_013135.
Step 3: D-Altronate => 2-Dehydro-3-deoxy-D-gluconate. D-Altronate <=> 2-Dehydro-3-deoxy-D-gluconate + H2O (R01540, EC 4.2.1.7). Catalysed by altronate hydrolase: JXR92_014145.
Step 4: 2-Dehydro-3-deoxy-D-gluconate <=> 2-Dehydro-3-deoxy-6-phospho-D-gluconate. ATP + 2-Dehydro-3-deoxy-D-gluconate <=> ADP + 2-Dehydro-3-deoxy-6-phospho-D-gluconate (R01541, EC 2.7.1.45). Catalysed by 2-dehydro-3-deoxygluconokinase: JXR92_014135.
Step 5: 2-Dehydro-3-deoxy-6-phospho-D-gluconate <=> Pyruvate + D-Glyceraldehyde 3-phosphate. 2-Dehydro-3-deoxy-6-phospho-D-gluconate <=> D-Glyceraldehyde 3-phosphate + Pyruvate (R05605, EC 4.1.2.14). Catalysed by 2-dehydro-3-deoxyphosphogluconate aldolase / (4S)-4-hydroxy-2-oxoglutarate aldolase: JXR92_014125.

## Further reactions
  UDP-glucose <=> UDP-glucuronate. UDP-glucose + H2O + 2 NAD+ <=> UDP-glucuronate + 2 NADH + 2 H+ (R00286, EC 1.1.1.22). Catalysed by UDPglucose 6-dehydrogenase: JXR92_013160, JXR92_014795.
  beta-D-Glucuronoside => D-Glucuronate. H2O + beta-D-Glucuronoside <=> D-Glucuronate + Alcohol (R01478, EC 3.2.1.31). Catalysed by beta-glucuronidase: JXR92_000505, JXR92_009980.
  D-Xylulose <=> D-Xylulose 5-phosphate. ATP + D-Xylulose <=> ADP + D-Xylulose 5-phosphate (R01639, EC 2.7.1.17). Catalysed by xylulokinase: JXR92_012870.
  D-Glucuronate <=> D-Fructuronate (R01482, EC 5.3.1.12). Catalysed by glucuronate isomerase: uxaC.
  D-Mannonate <=> 2-Dehydro-3-deoxy-D-gluconate. D-Mannonate <=> 2-Dehydro-3-deoxy-D-gluconate + H2O (R05606, EC 4.2.1.8). Catalysed by mannonate dehydratase: uxuA (JXR92_004830).
  D-Xylose <=> D-Xylulose (R01432, EC 5.3.1.5). Catalysed by xylose isomerase: xylA (JXR92_012875).
  5-Dehydro-4-deoxy-D-glucuronate <=> (4S)-4,6-Dihydroxy-2,5-dioxohexanoate (R04383, EC 5.3.1.17). Catalysed by 4-deoxy-L-threo-5-hexosulose-uronate ketol-isomerase: kduI (JXR92_007340).
  D-Ribulose 5-phosphate <=> D-Xylulose 5-phosphate (R01529, EC 5.1.3.1). Catalysed by ribulose-phosphate 3-epimerase: rpe (JXR92_000250).
  D-Ribitol 5-phosphate <=> D-Ribulose 5-phosphate. D-Ribitol 5-phosphate + NADP+ <=> D-Ribulose 5-phosphate + NADPH + H+ (R01525, EC 1.1.1.405). Catalysed by ribitol-5-phosphate 2-dehydrogenase (NADP+) / D-ribitol-5-phosphate cytidylyltransferase: JXR92_013855.
  L-Arabinose <=> L-Ribulose (R01761, EC 5.3.1.4). Catalysed by L-arabinose isomerase: araA (JXR92_010155).
  L-Ribulose 5-phosphate <=> D-Xylulose 5-phosphate (R05850, EC 5.1.3.4). Catalysed by L-ribulose-5-phosphate 4-epimerase: JXR92_010160.
  D-Ribitol 5-phosphate <=> CDP-ribitol. CTP + D-Ribitol 5-phosphate <=> Diphosphate + CDP-ribitol (R02921, EC 2.7.7.40). Catalysed by ribitol-5-phosphate 2-dehydrogenase (NADP+) / D-ribitol-5-phosphate cytidylyltransferase: JXR92_013855.

The pathway described above: Pentose and glucuronate interconversions - Bacteroides parvus
KEGG pathway bhum00040
Class: Metabolism > Carbohydrate metabolism

## Modules complete in this genome
  Galacturonate degradation, bacteria, galacturonate => pyruvate + glyceraldehyde-3P (M00631)
